Pathway: Alanine, aspartate and glutamate metabolism - Naumovozyma castellii
KEGG pathway ncs00250
Organism: Naumovozyma castellii (Eukaryotes > Fungi > Ascomycetes > Saccharomycetes)
The steps and any description are KEGG's general ones. This genome's genes are matched to them by orthology.
Class: Metabolism > Amino acid metabolism

GABA (gamma-Aminobutyrate) shunt (module M00027, complete in this genome)
1. L-Glutamate => 4-Aminobutanoate. L-Glutamate <=> 4-Aminobutanoate + CO2 (R00261, EC 4.1.1.15). Catalysed by glutamate decarboxylase: NCAS0C00660 (NCAS_0C00660).
2. 4-Aminobutanoate <=> Succinate semialdehyde. 4-Aminobutanoate + 2-Oxoglutarate <=> Succinate semialdehyde + L-Glutamate (R01648, EC 2.6.1.19). Catalysed by 4-aminobutyrate aminotransferase / (S)-3-amino-2-methylpropionate transaminase: NCAS0A01920 (NCAS_0A01920).
3. Succinate semialdehyde => Succinate. Succinate semialdehyde + NAD+ + H2O <=> Succinate + NADH + H+ (R00713, EC 1.2.1.16). Catalysed by succinate-semialdehyde dehydrogenase / glutarate-semialdehyde dehydrogenase: NCAS0E01450 (NCAS_0E01450). Alternatively: Succinate semialdehyde + NADP+ + H2O <=> Succinate + NADPH + H+ (R00714, EC 1.2.1.16, 1.2.1.79). Catalysed by succinate-semialdehyde dehydrogenase / glutarate-semialdehyde dehydrogenase: NCAS0E01450.

Further reactions
L-Glutamate <=> Ammonia + 2-Oxoglutarate. L-Glutamate + NAD+ + H2O <=> 2-Oxoglutarate + Ammonia + NADH + H+ (R00243, EC 1.4.1.2). Catalysed by glutamate dehydrogenase: NCAS0D00390 (NCAS_0D00390).
L-Glutamine + 2-Oxoglutarate => L-Glutamate. 2 L-Glutamate + NAD+ <=> L-Glutamine + 2-Oxoglutarate + NADH + H+ (R00093, EC 1.4.1.14). Catalysed by glutamate synthase (NADH): NCAS0A14190 (NCAS_0A14190).
L-Glutamate <=> Ammonia + 2-Oxoglutarate. L-Glutamate + NADP+ + H2O <=> 2-Oxoglutarate + Ammonia + NADPH + H+ (R00248, EC 1.4.1.4). Catalysed by glutamate dehydrogenase (NADP+): NCAS0A07680 (NCAS_0A07680).
L-Glutamate => L-Glutamine. ATP + L-Glutamate + Ammonia <=> ADP + Orthophosphate + L-Glutamine (R00253, EC 6.3.1.2). Catalysed by glutamine synthetase: NCAS0A14730 (NCAS_0A14730).
L-Glutamine => Ammonia + L-Glutamate. L-Glutamine + H2O <=> L-Glutamate + Ammonia (R00256, EC 6.3.5.5). Catalysed by carbamoyl-phosphate synthase large subunit: NCAS0H00410 (NCAS_0H00410); carbamoyl-phosphate synthase small subunit: NCAS0B00800 (NCAS_0B00800); carbamoyl-phosphate synthase / aspartate carbamoyltransferase: NCAS0A09770 (NCAS_0A09770).
L-Glutamine => Carbamoyl phosphate. 2 ATP + L-Glutamine + HCO3- + H2O <=> 2 ADP + Orthophosphate + L-Glutamate + Carbamoyl phosphate (R00575, EC 6.3.5.5). Catalysed by carbamoyl-phosphate synthase large subunit: NCAS0H00410; carbamoyl-phosphate synthase small subunit: NCAS0B00800; carbamoyl-phosphate synthase / aspartate carbamoyltransferase: NCAS0A09770.
2-Oxoglutaramate => 2-Oxoglutarate. 2-Oxoglutaramate + H2O <=> 2-Oxoglutarate + Ammonia (R00269, EC 3.5.1.3). Catalysed by omega-amidase: NCAS0G03320 (NCAS_0G03320).
L-Glutamine => D-Glucosamine 6-phosphate. L-Glutamine + D-Fructose 6-phosphate <=> L-Glutamate + D-Glucosamine 6-phosphate (R00768, EC 2.6.1.16). Catalysed by glutamine---fructose-6-phosphate transaminase (isomerizing): NCAS0A05750 (NCAS_0A05750).
L-Glutamine => 5-Phosphoribosylamine. 5-Phosphoribosylamine + Diphosphate + L-Glutamate <=> L-Glutamine + 5-Phospho-alpha-D-ribose 1-diphosphate + H2O (R01072, EC 2.4.2.14). Catalysed by amidophosphoribosyltransferase: NCAS0D02440 (NCAS_0D02440).
(S)-1-Pyrroline-5-carboxylate <=> L-Glutamate. (S)-1-Pyrroline-5-carboxylate + NAD+ + 2 H2O <=> L-Glutamate + NADH + H+ (R00707, EC 1.2.1.88). Catalysed by 1-pyrroline-5-carboxylate dehydrogenase: NCAS0A01390 (NCAS_0A01390).
(S)-1-Pyrroline-5-carboxylate <=> L-Glutamate. (S)-1-Pyrroline-5-carboxylate + NADP+ + 2 H2O <=> L-Glutamate + NADPH + H+ (R00708, EC 1.2.1.88). Catalysed by 1-pyrroline-5-carboxylate dehydrogenase: NCAS0A01390.
L-Alanine <=> Pyruvate. L-Alanine + 2-Oxoglutarate <=> Pyruvate + L-Glutamate (R00258, EC 2.6.1.2). Catalysed by alanine transaminase: NCAS0B03840 (NCAS_0B03840), NCAS0B05020 (NCAS_0B05020).
L-Alanine => Pyruvate. L-Alanine + Glyoxylate <=> Pyruvate + Glycine (R00369, EC 2.6.1.44). Catalysed by alanine-glyoxylate transaminase / serine-glyoxylate transaminase / serine-pyruvate transaminase: NCAS0C03790 (NCAS_0C03790).
2-Oxosuccinamate => Oxaloacetate. 2-Oxosuccinamate + H2O <=> Oxaloacetate + Ammonia (R00348, EC 3.5.1.3). Catalysed by omega-amidase: NCAS0G03320.
L-Aspartate <=> Oxaloacetate. L-Aspartate + 2-Oxoglutarate <=> Oxaloacetate + L-Glutamate (R00355, EC 2.6.1.1). Catalysed by aspartate aminotransferase, cytoplasmic: NCAS0A04170 (NCAS_0A04170); aspartate aminotransferase, mitochondrial: NCAS0A05730 (NCAS_0A05730).
L-Asparagine => L-Aspartate. L-Asparagine + H2O <=> L-Aspartate + Ammonia (R00485, EC 3.5.1.1). Catalysed by L-asparaginase: NCAS0F02890 (NCAS_0F02890).
L-Aspartate <=> L-Asparagine. ATP + L-Aspartate + L-Glutamine + H2O <=> AMP + Diphosphate + L-Asparagine + L-Glutamate (R00578, EC 6.3.5.4). Catalysed by asparagine synthase (glutamine-hydrolysing): NCAS0F03510 (NCAS_0F03510).
L-Aspartate => N6-(1,2-Dicarboxyethyl)-AMP. GTP + IMP + L-Aspartate <=> GDP + Orthophosphate + N6-(1,2-Dicarboxyethyl)-AMP (R01135, EC 6.3.4.4). Catalysed by adenylosuccinate synthase: NCAS0G01430 (NCAS_0G01430).
N6-(1,2-Dicarboxyethyl)-AMP => Fumarate. N6-(1,2-Dicarboxyethyl)-AMP <=> Fumarate + AMP (R01083, EC 4.3.2.2). Catalysed by adenylosuccinate lyase: NCAS0J01200 (NCAS_0J01200).
L-Aspartate => N-Carbamoyl-L-aspartate. Carbamoyl phosphate + L-Aspartate <=> Orthophosphate + N-Carbamoyl-L-aspartate (R01397, EC 2.1.3.2). Catalysed by carbamoyl-phosphate synthase / aspartate carbamoyltransferase: NCAS0A09770.
L-Aspartate => N-(L-Arginino)succinate. ATP + L-Citrulline + L-Aspartate <=> AMP + Diphosphate + N-(L-Arginino)succinate (R01954, EC 6.3.4.5). Catalysed by argininosuccinate synthase: NCAS0C03630 (NCAS_0C03630).
N-(L-Arginino)succinate => Fumarate. N-(L-Arginino)succinate <=> Fumarate + L-Arginine (R01086, EC 4.3.2.1). Catalysed by argininosuccinate lyase: NCAS0A09010 (NCAS_0A09010).

Compounds on the reference map, across all species
Ammonia; Pyruvate; L-Glutamate; 2-Oxoglutarate; Oxaloacetate; L-Alanine; Succinate; L-Aspartate; L-Glutamine; Fumarate; L-Asparagine; Citrate; Carbamoyl phosphate; Succinate semialdehyde; 4-Aminobutanoate; D-Glucosamine 6-phosphate; D-Aspartate; N-Carbamoyl-L-aspartate; 2-Oxoglutaramate; N-Acetyl-L-aspartate; 2-Oxosuccinamate; 5-Phosphoribosylamine; N-(L-Arginino)succinate; N6-(1,2-Dicarboxyethyl)-AMP; (S)-1-Pyrroline-5-carboxylate; N-Acetylaspartylglutamate; beta-Citryl-L-glutamate; N-Acetylaspartylglutamylglutamate

Modules complete in this genome
GABA (gamma-Aminobutyrate) shunt (M00027)

Related pathways
Glycolysis / Gluconeogenesis; Citrate cycle (TCA cycle); Arginine biosynthesis; Purine metabolism; Pyrimidine metabolism; Glycine, serine and threonine metabolism; Monobactam biosynthesis; Lysine biosynthesis; Arginine and proline metabolism; Histidine metabolism; beta-Alanine metabolism; Cyanoamino acid metabolism; D-Amino acid metabolism; Glutathione metabolism; Amino sugar and nucleotide sugar metabolism; Pyruvate metabolism; Glyoxylate and dicarboxylate metabolism; Butanoate metabolism; C5-Branched dibasic acid metabolism; Nicotinate and nicotinamide metabolism; Pantothenate and CoA biosynthesis; Porphyrin metabolism; Nitrogen metabolism
